Monobactam biosynthesis - Antarctobacter heliothermus
KEGG pathway aht00261
Organism: Antarctobacter heliothermus (Prokaryotes > Bacteria > Alphaproteobacteria > Antarctobacter)
Projected from a reference pathway through KEGG orthologs, so not all of it need apply to this organism.
Class: Metabolism > Biosynthesis of other secondary metabolites

## Reactions
* L-Aspartate => 4-Phospho-L-aspartate. ATP + L-Aspartate <=> ADP + 4-Phospho-L-aspartate (R00480, EC 2.7.2.4). Catalysed by aspartate kinase: ANTHELSMS3_04392, ask (ANTHELSMS3_02978).
* Sulfate => Adenylyl sulfate. ATP + Sulfate <=> Diphosphate + Adenylyl sulfate (R00529, EC 2.7.7.4). Catalysed by sulfate adenylyltransferase: sat_cysC (ANTHELSMS3_01497).
* Pyruvate + L-Aspartate 4-semialdehyde => (2S,4S)-4-Hydroxy-2,3,4,5-tetrahydrodipicolinate. L-Aspartate 4-semialdehyde + Pyruvate <=> (2S,4S)-4-Hydroxy-2,3,4,5-tetrahydrodipicolinate + H2O (R10147, EC 4.3.3.7). Catalysed by 4-hydroxy-tetrahydrodipicolinate synthase: ANTHELSMS3_02025, ANTHELSMS3_04481, ANTHELSMS3_04493, dapAL (ANTHELSMS3_04908), ANTHELSMS3_04922, ANTHELSMS3_02477.
* (2S,4S)-4-Hydroxy-2,3,4,5-tetrahydrodipicolinate => 2,3,4,5-Tetrahydrodipicolinate. 2,3,4,5-Tetrahydrodipicolinate + NAD+ + H2O <=> (2S,4S)-4-Hydroxy-2,3,4,5-tetrahydrodipicolinate + NADH + H+ (R04198, EC 1.17.1.8). Catalysed by 4-hydroxy-tetrahydrodipicolinate reductase: dapB (ANTHELSMS3_02015).
* (2S,4S)-4-Hydroxy-2,3,4,5-tetrahydrodipicolinate => 2,3,4,5-Tetrahydrodipicolinate. 2,3,4,5-Tetrahydrodipicolinate + NADP+ + H2O <=> (2S,4S)-4-Hydroxy-2,3,4,5-tetrahydrodipicolinate + NADPH + H+ (R04199, EC 1.17.1.8). Catalysed by 4-hydroxy-tetrahydrodipicolinate reductase: dapB.

## Other genes on the map
* ANTHELSMS3_01430: N-acetyl-gamma-glutamyl-phosphate reductase [K00133; EC 1.2.1.11]
